Organism: Triticum aestivum
Source: MapMan bin assignment (PLAZA 5.0)

Genes assigned to this bin (9):
LOC123045172, LOC123053004, LOC123060024, LOC123068506, LOC123085376, LOC123092663, LOC123097969, LOC123188918, TraesCS3D03G0102800

MapMan bin: Lipid metabolism > galactolipid and sulfolipid biosynthesis > UDP-sulfoquinovose:DAG sulfoquinovosyltransferase
Identifier: 5.3.7
Parent bin: Lipid metabolism > galactolipid and sulfolipid biosynthesis
